Photosynthesis > photophosphorylation > chlororespiration > NADH dehydrogenase-like (NDH) complex > electron donor-binding subcomplex E
Setaria viridis, MapMan bin assignment (PLAZA 5.0)

Identifier: 1.1.8.1.5
Parent bin: Photosynthesis > photophosphorylation > chlororespiration > NADH dehydrogenase-like (NDH) complex
Child terms with annotated genes: Photosynthesis > photophosphorylation > chlororespiration > NADH dehydrogenase-like (NDH) complex > electron donor-binding subcomplex E > component NdhS (1); Photosynthesis > photophosphorylation > chlororespiration > NADH dehydrogenase-like (NDH) complex > electron donor-binding subcomplex E > component NdhT (1); Photosynthesis > photophosphorylation > chlororespiration > NADH dehydrogenase-like (NDH) complex > electron donor-binding subcomplex E > component NdhU (1); Photosynthesis > photophosphorylation > chlororespiration > NADH dehydrogenase-like (NDH) complex > electron donor-binding subcomplex E > component NdhV (1)

Photosynthesis > photophosphorylation > chlororespiration > NADH dehydrogenase-like (NDH) complex > electron donor-binding subcomplex E > component NdhS (1):
- LOC117835902 (NAD(P)H-quinone oxidoreductase subunit S, chloroplastic)

Photosynthesis > photophosphorylation > chlororespiration > NADH dehydrogenase-like (NDH) complex > electron donor-binding subcomplex E > component NdhT (1):
LOC117833231

Photosynthesis > photophosphorylation > chlororespiration > NADH dehydrogenase-like (NDH) complex > electron donor-binding subcomplex E > component NdhU (1):
LOC117848688

Photosynthesis > photophosphorylation > chlororespiration > NADH dehydrogenase-like (NDH) complex > electron donor-binding subcomplex E > component NdhV (1):
LOC117844719
